Organism: Mus musculus (translated from human by orthology)
Evidence: text mining, prediction, high-throughput screens or automatic expansion of pathway diagrams; not curated as such by hand

Text-mined or predicted regulation:
1. Isx (Intestine-specific homeobox) induces transcription of [this gene product] [ExTRI; PMID 23393141]
2. Mef2a (Myocyte-specific enhancer factor 2A) induces transcription of [this gene product] [ExTRI, GEREDB; PMID 16504037]
3. Thra (Thyroid hormone receptor alpha) induces transcription of [this gene product] [ExTRI; PMID 23327966]
4. Transcription factors without a cited paper, each regulates transcription of [this gene product]: Cebpa, Ctcf, Egr1, Esr1, Fos, Foxa1, Gata3, Mitf, Stat1, Tfap2c [PAZAR, DoRothEA confidence D]

Target: Bco1
Identifier: Q9JJS6
Protein name: Beta,beta-carotene 15,15'-dioxygenase